A KEGG organism pathway
Organism: Salmo trutta (river trout) (Eukaryotes > Animals > Fishes > other Teleostei)
The steps and any description are KEGG's general ones. This genome's genes are matched to them by orthology.

Reactions:
- Nicotinate D-ribonucleotide <=> Deamino-NAD+. ATP + Nicotinate D-ribonucleotide <=> Diphosphate + Deamino-NAD+ (R03005, EC 2.7.7.1, 2.7.7.18). Catalysed by nicotinamide mononucleotide adenylyltransferase: 115169795.
- Deamino-NAD+ => NAD+. ATP + Deamino-NAD+ + L-Glutamine + H2O <=> AMP + Diphosphate + NAD+ + L-Glutamate (R00257, EC 6.3.5.1). Catalysed by NAD+ synthase (glutamine-hydrolysing): 115202961.
- Nicotinate D-ribonucleotide <=> Nicotinate. Nicotinate D-ribonucleotide + Diphosphate + ADP + Orthophosphate <=> Nicotinate + 5-Phospho-alpha-D-ribose 1-diphosphate + ATP + H2O + H+ (R01724, EC 6.3.4.21). Catalysed by nicotinate phosphoribosyltransferase: naprt (115158662).
- Nicotinate D-ribonucleotide => Nicotinate D-ribonucleoside. Nicotinate D-ribonucleotide + H2O <=> Nicotinate D-ribonucleoside + Orthophosphate (R03346, EC 3.1.3.5). Catalysed by 5'-nucleotidase: 115147248, nt5m (115157956), 115159460, 115160616, 115160688, 115162416, 115172695, nt5c1aa (115174144), 115174597, 115178345, nt5c2a (115193855), 115197013, 115200466, 115204171; 5'-nucleotidase: 115172841, 115174945, 115194538.
- Nicotinate D-ribonucleoside <=> Nicotinate. Nicotinate D-ribonucleoside + Orthophosphate <=> Nicotinate + alpha-D-Ribose 1-phosphate + H+ (R02295, EC 2.4.2.1). Catalysed by purine-nucleoside phosphorylase: 115150402, 115157506, 115208022.
- Nicotinate D-ribonucleoside => Nicotinate D-ribonucleotide. Nicotinate D-ribonucleotide + ADP <=> Nicotinate D-ribonucleoside + ATP (R03347, EC 2.7.1.173). Catalysed by nicotinamide/nicotinate riboside kinase: 115158145, mibp2 (115166969), nmrk1 (115199840), 115203344.
- Deamino-NAD+ => Nicotinate D-ribonucleotide. Deamino-NAD+ + H2O <=> AMP + Nicotinate D-ribonucleotide (R03004, EC 3.6.1.22, 3.6.1.9). Catalysed by ectonucleotide pyrophosphatase/phosphodiesterase family member 1/3: 115173584, enpp1 (115175006), 115195902; NAD+ diphosphatase: nudt13 (115157480), nudt12 (115167646).
- NAD+ => Nicotinamide. NAD+ + H2O <=> Nicotinamide + ADP-ribose (R00102, EC 3.2.2.6). Catalysed by ADP-ribosyl cyclase 1: 115195719, 115195720; NAD(+) hydrolase SARM1: 115206266.
- Nicotinamide => 1-Methylnicotinamide. S-Adenosyl-L-methionine + Nicotinamide + H+ <=> S-Adenosyl-L-homocysteine + 1-Methylnicotinamide (R01269, EC 2.1.1.1). Catalysed by nicotinamide N-methyltransferase: zgc:64002 (115153815).
- 1-Methylnicotinamide => N1-Methyl-4-pyridone-5-carboxamide. 1-Methylnicotinamide + Oxygen + H2O <=> N1-Methyl-4-pyridone-5-carboxamide + Hydrogen peroxide + H+ (R04085, EC 1.2.3.1). Catalysed by aldehyde oxidase: aox6 (115179813), aox5 (115195969).
- 1-Methylnicotinamide => N1-Methyl-2-pyridone-5-carboxamide. 1-Methylnicotinamide + Oxygen + H2O <=> N1-Methyl-2-pyridone-5-carboxamide + Hydrogen peroxide + H+ (R08408, EC 1.2.3.1). Catalysed by aldehyde oxidase: aox6, aox5.
- NAD+ => Nicotinamide D-ribonucleotide. NAD+ + H2O <=> AMP + Nicotinamide D-ribonucleotide (R00103, EC 3.6.1.22, 3.6.1.9). Catalysed by ectonucleotide pyrophosphatase/phosphodiesterase family member 1/3: 115173584, enpp1, 115195902; NAD+ diphosphatase: nudt13, nudt12.
- Nicotinamide D-ribonucleotide <=> NAD+. ATP + Nicotinamide D-ribonucleotide <=> Diphosphate + NAD+ (R00137, EC 2.7.7.1, 2.7.7.18). Catalysed by nicotinamide mononucleotide adenylyltransferase: 115169795.
- NADP+ => Nicotinamide. NADP+ + Nicotinate <=> Nicotinamide + Nicotinic acid adenine dinucleotide phosphate (R00119, EC 2.4.99.20). Catalysed by ADP-ribosyl cyclase 1: 115195719, 115195720.
- NAD+ => Nicotinamide. NAD+ + Histone N6-acetyl-L-lysine + H2O <=> Nicotinamide + Histone-L-lysine + O-Acetyl-ADP-ribose + H+ (R10633, EC 2.3.1.286). Catalysed by NAD-dependent protein deacetylase sirtuin 1: 115152999, 115194015; NAD-dependent protein deacetylase sirtuin 2: sirt2 (115163165); NAD-dependent protein deacetylase sirtuin 3: 115166719, si:dkey-103i16.6 (115197379), 115203601; NAD-dependent protein deacetylase/lipoamidase sirtuin 4: sirt4 (115208069); NAD-dependent protein deacetylase sirtuin 5: 115169639, 115192281; NAD-dependent protein deacetylase sirtuin 6: 115156452, sirt6 (115169421); NAD-dependent protein deacetylase sirtuin 7: 115147564, 115181665.
- NAD+ => Nicotinamide. NAD+ + Protein N6-acetyl-L-lysine + H2O <=> Nicotinamide + Protein lysine + O-Acetyl-ADP-ribose + H+ (R10634, EC 2.3.1.286). Catalysed by NAD-dependent protein deacetylase sirtuin 1: 115152999, 115194015; NAD-dependent protein deacetylase sirtuin 2: sirt2; NAD-dependent protein deacetylase sirtuin 3: 115166719, si:dkey-103i16.6, 115203601; NAD-dependent protein deacetylase/lipoamidase sirtuin 4: sirt4; NAD-dependent protein deacetylase sirtuin 5: 115169639, 115192281; NAD-dependent protein deacetylase sirtuin 6: 115156452, sirt6; NAD-dependent protein deacetylase sirtuin 7: 115147564, 115181665.
- Nicotinamide D-ribonucleotide <=> Nicotinamide. Nicotinamide D-ribonucleotide + Diphosphate <=> Nicotinamide + 5-Phospho-alpha-D-ribose 1-diphosphate (R01271, EC 2.4.2.12). Catalysed by nicotinamide phosphoribosyltransferase: 115180000, 115197667, 115198747, nampt2 (115207669).
- Nicotinamide D-ribonucleotide => Nicotinamide-beta-riboside. Nicotinamide D-ribonucleotide + H2O <=> Nicotinamide-beta-riboside + Orthophosphate (R02323, EC 3.1.3.5). Catalysed by 5'-nucleotidase: 115147248, nt5m, 115159460, 115160616, 115160688, 115162416, 115172695, nt5c1aa, 115174597, 115178345, nt5c2a, 115197013, 115200466, 115204171; 5'-nucleotidase: 115172841, 115174945, 115194538.
- Nicotinamide-beta-riboside <=> Nicotinamide. Nicotinamide-beta-riboside + Orthophosphate <=> Nicotinamide + alpha-D-Ribose 1-phosphate (R02294, EC 2.4.2.1). Catalysed by purine-nucleoside phosphorylase: 115150402, 115157506, 115208022.
- Nicotinamide-beta-riboside => Nicotinamide D-ribonucleotide. ATP + Nicotinamide-beta-riboside <=> ADP + Nicotinamide D-ribonucleotide (R02324, EC 2.7.1.22). Catalysed by nicotinamide/nicotinate riboside kinase: 115158145, mibp2, nmrk1, 115203344.

Name of this pathway: Nicotinate and nicotinamide metabolism - Salmo trutta (river trout)
KEGG pathway stru00760
Class: Metabolism > Metabolism of cofactors and vitamins

Modules complete in this genome:
- NAD biosynthesis, tryptophan => quinolinate => NAD (M00912)
